A KEGG organism pathway
Organism: Paracoccus kondratievae (Prokaryotes > Bacteria > Alphaproteobacteria > Paracoccus)
The steps and any description are KEGG's general ones. This genome's genes are matched to them by orthology.

Reactions:
L-Methionine => S-Adenosyl-L-methionine. Orthophosphate + Diphosphate + S-Adenosyl-L-methionine <=> ATP + L-Methionine + H2O (R00177, EC 2.5.1.6). Catalysed by S-adenosylmethionine synthetase: F8A10_06855.
3-Dehydroshikimate => 3,5-Dehydroshikimate. 3-Dehydroshikimate + NADP+ <=> 3,5-Dehydroshikimate + NADPH + H+ (R12885, EC 1.1.1.25). Catalysed by shikimate dehydrogenase: F8A10_00050.

The pathway described above: Biosynthesis of various plant secondary metabolites - Paracoccus kondratievae
KEGG pathway pkd00999
Class: Metabolism > Biosynthesis of other secondary metabolites
